# K4BL37
Organism: Solanum lycopersicum

Receptors in cell-cell communication lists:
1. K4CRZ6: listed by PlantPhoneDB; from orthologs
2. K4D6K5: listed by PlantPhoneDB; from orthologs